Hedgehog signaling pathway - fly - Drosophila persimilis
KEGG pathway dpe04341
Organism: Drosophila persimilis (Eukaryotes > Animals > Insects > Diptera)
Genes are placed on KEGG's reference pathway by orthology. The organism may not use every step.
Class: Environmental Information Processing > Signal transduction

## Interactions and regulation (reference wiring, genes placed by orthology)
* Key: -> activation, -| inhibition, => induced expression, =| repressed expression, --- binding, -+- dissociation, ..> indirect effect, -/- lost interaction, ... state change.
* 6590429 [PTCH1] -| smo
* hh --- 6593433 [IHOG]; boi
* hh -> 6590429 [PTCH1] (binding/association)
* 6593433 [IHOG] --- 6590429 [PTCH1]
* boi --- 6590429 [PTCH1]
* Su(fu) --- ci
* cos --- ci; fu; Pka-C2/Pka-C1/6595311 [PKA]; CkIalpha group (CkIalpha, gish, dco, 6591405 [CSNK1A], 6595657 [CSNK1A], 6595658 [CSNK1A], 6596974 [CSNK1A]); sgg/6598854 [GSK3B]
* sgg/6598854 [GSK3B] -> ci (phosphorylation)
* CkIalpha group -> ci (phosphorylation)
* Pka-C2/Pka-C1/6595311 [PKA] -> ci (phosphorylation)
* Smurf -> 6590429 [PTCH1]
* fu -| Su(fu)
* fu -> cos; ci (phosphorylation)
* Su(fu) -| ci
* cos --- smo
* CkIalpha group -> smo (phosphorylation)
* Pka-C2/Pka-C1/6595311 [PKA] -> smo (phosphorylation)
* Gprk2 -> smo (phosphorylation)
* The complex of slmb + Cul1 + 6597211 [SKP1] group (6597211 [SKP1], 113566164 [SKP1], 113566165 [SKP1], 6592776 [SKP1], 6592614 [SKP1], 6604179 [SKP1], 6600099 [SKP1], 6603752 [SKP1], 6603434 [SKP1], 6603435 [SKP1]) + Roc1a group (Roc1a, Roc1b, 6590337 [RBX1], 6597670 [RBX1]) ubiquitinates ci
* ci =| rdx; 6590429 [PTCH1]; dpp; 6590782 [EN]
* The complex of Cul3 + rdx ubiquitinates ci
* ci => rdx; 6590429 [PTCH1]; dpp; 6590782 [EN]

## Genes
* 6590429: protein patched isoform X1 [K06225]
* smo (6593755): protein smoothened [K06226]
* cos (6589991): kinesin-like protein costa [K06227]
* fu (6601730): serine/threonine-protein kinase fused [K06228; EC 2.7.11.1]
* 6595311: protein kinase DC1 [K04345; EC 2.7.11.11]
* Pka-C2 (6595310): protein kinase DC1 isoform X1 [K04345; EC 2.7.11.11]
* Pka-C1 (113565842): cAMP-dependent protein kinase catalytic subunit [K04345; EC 2.7.11.11]
* CkIalpha (6603233): casein kinase I [K08957; EC 2.7.11.1]
* 6591405: casein kinase I [K08957; EC 2.7.11.1]
* 6595657: casein kinase I [K08957; EC 2.7.11.1]
* 6595658: casein kinase I [K08957; EC 2.7.11.1]
* 6596974: casein kinase I [K08957; EC 2.7.11.1]
* gish (6591536): casein kinase I isoform X1 [K08958; EC 2.7.11.1]
* dco (6595218): discs overgrown protein kinase [K08960; EC 2.7.11.1]
* 6598854: putative glycogen synthase kinase-3 homolog [K03083; EC 2.7.11.26]
* sgg (6599967): protein kinase shaggy [K03083; EC 2.7.11.26]
* ci (6602530): transcriptional activator cubitus interruptus [K16799]
* Su(fu) (6588572): suppressor of fused homolog [K06229]
* slmb (6591415): F-box/WD repeat-containing protein 11 [K03362]
* Cul1 (6590465): cullin homolog 1 [K03347]
* 6597211: S-phase kinase-associated protein 1 [K03094]
* 113566164: E3 ubiquitin ligase complex SCF subunit scon-3-like [K03094]
* 113566165: E3 ubiquitin ligase complex SCF subunit scon-3-like [K03094]
* 6592776: S-phase kinase-associated protein 1 [K03094]
* 6592614: S-phase kinase-associated protein 1 [K03094]
* 6604179: S-phase kinase-associated protein 1 isoform X1 [K03094]
* 6600099: S-phase kinase-associated protein 1 [K03094]
* 6603752: S-phase kinase-associated protein 1 [K03094]
* 6603434: S-phase kinase-associated protein 1 [K03094]
* 6603435: S-phase kinase-associated protein 1 isoform X2 [K03094]
* 6590337: RING-box protein 1A [K03868; EC 2.3.2.32]
* 6597670: RING-box protein 1 [K03868; EC 2.3.2.32]
* Roc1a (6600097): RING-box protein 1A [K03868; EC 2.3.2.32]
* Roc1b (6599516): RING-box protein 1B [K03868; EC 2.3.2.32]
* rdx (6588637): protein roadkill isoform X2 [K10523]
* dpp (6596485): protein decapentaplegic [K04662]
* 6590782: segmentation polarity homeobox protein engrailed [K09319]
* hh (6587458): protein hedgehog [K06224]
* rasp (6600609): protein-cysteine N-palmitoyltransferase Rasp [K24678; EC 2.3.1.-]
* disp (6587293): protein dispatched [K24680]
* 6593433: interference hedgehog [K20244]
* boi (6596849): interference hedgehog [K20245]
* Smurf (6592495): E3 ubiquitin-protein ligase Smurf1 [K04678; EC 2.3.2.26]
* Gprk2 (6598666): G protein-coupled receptor kinase 2 [K08291; EC 2.7.11.16]
* Cul3 (6596610): cullin-3-A isoform X1 [K03869]
